External stimuli response > salinity > SOS (Salt Overly Sensitive) signalling pathway > SOS3-SOS2 signalling > protein kinase (SOS2)
Carpinus fangiana, MapMan bin assignment (PLAZA 5.0)

Identifier: 26.6.1.1.2
Parent bin: External stimuli response > salinity > SOS (Salt Overly Sensitive) signalling pathway > SOS3-SOS2 signalling

Genes assigned to this bin (1):
- Cfa013828
